Histidine metabolism in Pseudorhizobium banfieldiae
Subsystem of KBase model GCF_000967425.1, a genome-scale metabolic model of Pseudorhizobium banfieldiae. It holds 12 reactions and 21 genes.
The model file names no subsystems; reactions are grouped by the subsystem or pathway that their identifiers have in BiGG, VMH, KEGG or MetaCyc, so a group may be only a fragment of its pathway.

- 2-Oxoglutarate + L-histidinol-phosphate <-> L-Glutamate + imidazole acetol-phosphate in the cytosol. 5-Amino-2-oxopentanoate:2-oxoglutarate aminotransferase (EC 2.6.1.9), encoded by NT26_RS04685 and NT26_RS16320.
- H2O + N-Formyl-L-glutamate <-> L-Glutamate + Formate in the cytosol. N-Formyl-L-glutamate amidohydrolase (EC 3.5.1.68), encoded by NT26_RS13115.
- ATP + PRPP -> PPi + H+ + Phosphoribosyl-ATP in the cytosol. 1-(5-phospho-D-ribosyl)-ATP:diphosphate phospho-alpha-D-ribosyl-transferase (EC 2.4.2.17), encoded by NT26_RS01985 or NT26_RS01980.
- H2O + Phosphoribosyl-ATP -> PPi + 2 H+ + Phosphoribosyl-AMP in the cytosol. Phosphoribosyl-ATP pyrophosphohydrolase (EC 3.6.1.31), encoded by NT26_RS18445 and NT26_RS08370.
- H2O + Phosphoribosyl-AMP <-> phosphoribosylformiminoaicar-phosphate in the cytosol. 1-(5-phospho-D-ribosyl)-AMP 1,6-hydrolase (EC 3.5.4.19), encoded by NT26_RS18445 and NT26_RS08370.
- H+ + phosphoribosylformiminoaicar-phosphate <-> phosphoribulosylformimino-AICAR-phosphate in the cytosol. N-(5'-Phospho-D-ribosylformimino)-5-amino-1- (5''-phospho-D-ribosyl)-4-imidazolecarboxamide ketol-isomerase (EC 5.3.1.16), encoded by NT26_RS18455.
- L-Glutamine + phosphoribulosylformimino-AICAR-phosphate -> L-Glutamate + 2 H+ + D-erythro-imidazol-glycerol-phosphate + AICAR in the cytosol. Imidazole-glycerol-3-phosphate synthase (EC 2.4.2.-, 4.1.3.-, 4.3.2.10), encoded by NT26_RS18450 and NT26_RS18460 and NT26_RS14995.
- D-erythro-imidazol-glycerol-phosphate -> H2O + imidazole acetol-phosphate in the cytosol. D-erythro-1-(Imidazol-4-yl)glycerol 3-phosphate hydro-lyase (EC 4.2.1.19), encoded by NT26_RS18470.
- H2O + L-histidinol-phosphate -> Phosphate + L-Histidinol in the cytosol. L-Histidinol-phosphate phosphohydrolase (EC 3.1.3.15), encoded by NT26_RS13110.
- NAD + L-Histidinol <-> NADH + H+ + L-Histidinal in the cytosol. L-Histidinol:NAD+ oxidoreductase (EC 1.1.1.23), encoded by NT26_RS00915.
- H2O + NAD + L-Histidinal -> NADH + 2 H+ + L-Histidine in the cytosol. L-Histidinal:NAD+ oxidoreductase (EC 1.1.1.23), encoded by NT26_RS00915.
- H2O + NAD + Imidazole acetaldehyde -> NADH + 2 H+ + 4-Imidazoleacetate in the cytosol. Imidazole acetaldehyde:NAD+ oxidoreductase (EC 1.2.1.3), encoded by NT26_RS02990 and NT26_RS12285 and NT26_RS07970 and NT26_RS00775 and NT26_RS11730 and NT26_RS02970 and NT26_RS10485.